# External stimuli response > light > UV-A/blue light > cryptochrome-mediated photoperception > transcriptional regulator (CIB)

Organism: Salvia bowleyana
Source: MapMan bin assignment (PLAZA 5.0)

Genes assigned to this bin (11):
SalBow1G1429 SalBow2G0560 SalBow2G1177 SalBow2G2408 SalBow5G3890 SalBow6G2031 SalBow6G2117 SalBow6G4460 SalBow7G1715 SalBow8G0298 SalBow8G1604

Identifier: 26.1.2.1.2
Parent bin: External stimuli response > light > UV-A/blue light > cryptochrome-mediated photoperception
